Clusters of the STRING functional association network
Organism: Paraburkholderia caribensis

Mixed, incl. The CHAD domain is an alpha-helical domain functionally associated with some members of the adenylate cyclase family . It has conserved histidines that may chelate metals., and PRC-barrel domain: ALP64127.1, ALP62669.1, ALP64128.1, ALP62670.1, ALP62671.1
Mixed, incl. Crp-like helix-turn-helix domain, and High potential iron-sulfur protein: ALP61385.1, ALP61386.1, ALP61387.1, ALP62769.1, ALP66779.1, ALP66022.1
Mixed, incl. Protein transmembrane transport, and Response to bacterium: ALP61138.1, ALP64082.1, ALP62328.1, ALP62329.1, ALP63614.1, ALP63617.1, ALP66528.1, ALP64591.1, ALP64922.1, ALP64923.1, ALP64924.1, ALP64925.1, ALP65180.1, ALP65181.1, ALP65182.1, ALP66605.1, ALP65199.1, ALP65350.1, ALP66621.1, ALP65351.1, ALP65352.1, ALP65353.1, ALP65354.1, ALP65355.1, ALP65356.1, ALP65360.1, ALP65361.1, tssB, ALP65363.1, ALP66622.1, ALP65364.1, ALP66623.1, ALP65365.1, ALP65366.1, ALP66624.1, ALP65568.1, ALP65699.1, ALP65709.1, ALP65710.1, ALP66010.1, ALP66011.1, ALP66012.1, ALP66073.1, ALP66185.1, ALP66186.1, ALP66187.1, ALP66322.1, ALP66765.1, ALP66323.1, ALP66324.1, ALP66325.1, ALP66326.1, ALP66327.1
Mixed, incl. Protein transmembrane transport, and Uncharacterized protein conserved in bacteria (DUF2345): ALP63614.1, ALP64922.1, ALP64923.1, ALP64924.1, ALP64925.1, ALP65199.1, ALP65350.1, ALP66621.1, ALP65351.1, ALP65352.1, ALP65353.1, ALP65354.1, ALP65355.1, ALP65356.1, ALP65360.1, ALP65361.1, tssB, ALP65363.1, ALP66622.1, ALP65364.1, ALP66623.1, ALP65365.1, ALP65366.1, ALP66624.1, ALP65568.1, ALP65699.1, ALP65709.1, ALP65710.1, ALP66073.1, ALP66185.1, ALP66186.1, ALP66187.1, ALP66322.1, ALP66765.1, ALP66323.1, ALP66324.1
Mixed, incl. Uncharacterized protein conserved in bacteria (DUF2345), and Protein transmembrane transport: ALP63614.1, ALP64922.1, ALP64923.1, ALP64924.1, ALP64925.1, ALP65350.1, ALP66621.1, ALP65351.1, ALP65352.1, ALP65353.1, ALP65355.1, ALP65361.1, tssB, ALP65363.1, ALP66622.1, ALP65364.1, ALP66623.1, ALP65365.1, ALP65366.1, ALP66624.1, ALP65568.1, ALP66073.1, ALP66185.1, ALP66186.1, ALP66187.1, ALP66322.1, ALP66765.1, ALP66323.1, ALP66324.1
Protein transmembrane transport, and Response to bacterium: ALP63614.1, ALP65350.1, ALP66621.1, ALP65351.1, ALP65352.1, ALP65353.1, ALP65355.1, ALP65361.1, tssB, ALP65363.1, ALP66622.1, ALP65364.1, ALP66623.1, ALP65365.1, ALP65366.1, ALP66624.1, ALP65568.1, ALP66073.1, ALP66185.1, ALP66186.1, ALP66187.1, ALP66322.1, ALP66765.1
Protein transmembrane transport, and PAAR motif: ALP65350.1, ALP66621.1, ALP65351.1, ALP65352.1, ALP65353.1, ALP65355.1, ALP65361.1, tssB, ALP65363.1, ALP66622.1, ALP65364.1, ALP65365.1, ALP66624.1, ALP65568.1, ALP66322.1, ALP66765.1
Protein transmembrane transport: ALP65350.1, ALP66621.1, ALP65351.1, ALP65352.1, ALP65361.1, tssB, ALP65363.1, ALP66622.1, ALP65364.1, ALP65365.1, ALP66624.1
Protein transmembrane transport: tssB, ALP65363.1, ALP66622.1, ALP65364.1, ALP65365.1
Holliday junction helicase complex, and Queuosine biosynthesis: ruvB, ruvA, ruvC, tgt, queA, recG, ALP62448.1
Mostly uncharacterized, incl. N-terminal protein amino acid acetylation, and Chloride transport: ALP61138.1, ALP64082.1, ALP62328.1, ALP62329.1, ALP66528.1, ALP64591.1, ALP65180.1, ALP65181.1, ALP65182.1, ALP66605.1, ALP66010.1, ALP66011.1, ALP66012.1
Mixed, incl. Chloride transport, and Menaquinone metabolic process: ALP64082.1, ALP62328.1, ALP62329.1, ALP66010.1, ALP66011.1, ALP66012.1
Mixed, incl. Penicillin and cephalosporin biosynthesis, and Nucleoside phosphate catabolic process: ALP62284.1, ALP64175.1, ALP65297.1, ALP65299.1, ALP65300.1, ALP65301.1, ALP65302.1, ALP65303.1, ALP65304.1, ALP66235.1
Mixed, incl. Nucleoside triphosphate catabolic process, and Helix-turn-helix XRE-family like proteins: ALP65299.1, ALP65300.1, ALP65301.1, ALP65303.1, ALP65304.1
Mixed, incl. 2-hydroxy-6-oxonona-2,4-dienedioate hydrolase activity, and Isochorismatase family: ALP61292.1, ALP61364.1, ALP61698.1, ALP61867.1, ALP62173.1, ALP62641.1, ALP62762.1, ampC, ALP63043.1, ALP63044.1, ALP63746.1, ALP63805.1, ALP64294.1, ALP64437.1, ALP64501.1, ALP64502.1, ALP64503.1, ALP64578.1, ALP64580.1, ALP64581.1, ALP64582.1, ALP64631.1, ALP64632.1, ALP64640.1, ALP64642.1, ALP64646.1, ALP64714.1, ALP64718.1, ALP64813.1, ALP64915.1, ALP64916.1, ALP64917.1, ALP64918.1, ALP66592.1, ALP65126.1, ALP65318.1, ALP65528.1, ALP66651.1, ALP65581.1, ALP65582.1, ALP65583.1, ALP66027.1, ALP66720.1, ALP66028.1, ALP66029.1, ALP66030.1, ALP66127.1, ALP66154.1, ALP66155.1, ALP66217.1
Mixed, incl. Alpha/beta hydrolase family, and Isochorismatase family: ALP61292.1, ALP61364.1, ALP61698.1, ALP61867.1, ALP62641.1, ALP62762.1, ampC, ALP63043.1, ALP63044.1, ALP63746.1, ALP63805.1, ALP64294.1, ALP64437.1, ALP64501.1, ALP64578.1, ALP64580.1, ALP64581.1, ALP64582.1, ALP64631.1, ALP64632.1, ALP64640.1, ALP64642.1, ALP64646.1, ALP64813.1, ALP65126.1, ALP65318.1, ALP65528.1, ALP66651.1, ALP66027.1, ALP66217.1
Mixed, incl. Alpha/beta hydrolase family, and Isochorismatase family: ALP61364.1, ALP61698.1, ALP61867.1, ALP62641.1, ALP63746.1, ALP63805.1, ALP64437.1, ALP64501.1, ALP64578.1, ALP64631.1, ALP64632.1, ALP64640.1, ALP64642.1, ALP64646.1, ALP64813.1, ALP65126.1, ALP65318.1, ALP65528.1, ALP66651.1, ALP66027.1
Alpha/beta hydrolase family, and Ether hydrolase activity: ALP63746.1, ALP64578.1, ALP64631.1, ALP64632.1, ALP64640.1, ALP64642.1, ALP64646.1, ALP65126.1, ALP65318.1, ALP66651.1, ALP66027.1
Alpha/beta hydrolase family, and Ether hydrolase activity: ALP64578.1, ALP64631.1, ALP64632.1, ALP64640.1, ALP64642.1, ALP64646.1
Isochorismatase family, and Serine aminopeptidase, S33: ALP61867.1, ALP62641.1, ALP63805.1, ALP64437.1, ALP64813.1
Mixed, incl. Antibiotic resistance, and A domain family that is part of the cupin metalloenzyme superfamily.: ALP61292.1, ALP62762.1, ampC, ALP63043.1, ALP63044.1, ALP64294.1, ALP66217.1
Mixed, incl. Bacterial regulatory proteins, tetR family, and Antioxidant: ALP62173.1, ALP64502.1, ALP64503.1, ALP64714.1, ALP64718.1, ALP64915.1, ALP64916.1, ALP64917.1, ALP64918.1, ALP66592.1, ALP65581.1, ALP65582.1, ALP65583.1, ALP66720.1, ALP66028.1, ALP66029.1, ALP66030.1, ALP66127.1, ALP66154.1, ALP66155.1
Mixed, incl. Antioxidant, and Tetracyclin repressor-like, C-terminal domain: ALP62173.1, ALP64714.1, ALP64718.1, ALP64915.1, ALP64916.1, ALP64917.1, ALP64918.1, ALP66592.1, ALP66720.1, ALP66028.1, ALP66029.1, ALP66030.1, ALP66127.1, ALP66154.1, ALP66155.1
Tetracyclin repressor-like, C-terminal domain, and Bacterial regulatory proteins, tetR family: ALP62173.1, ALP64714.1, ALP64915.1, ALP64916.1, ALP64917.1, ALP64918.1, ALP66127.1, ALP66154.1
Mixed, incl. Antioxidant, and Isochorismatase family: ALP64718.1, ALP66592.1, ALP66720.1, ALP66028.1, ALP66029.1, ALP66030.1, ALP66155.1
Mixed, incl. Nitrotoluene metabolic process, and Helix_turn_helix, Arsenical Resistance Operon Repressor: ALP64502.1, ALP64503.1, ALP65581.1, ALP65582.1, ALP65583.1
Mostly uncharacterized, incl. Nitrile hydratase activity, and Probable cobalt transporter subunit (CbtB): ALP61193.1, ALP61313.1, ALP61735.1, ALP62606.1, ALP62607.1, ALP62764.1, ALP62765.1, ALP64173.1, ALP63441.1, ALP63560.1, ALP64662.1, ALP64663.1, ALP64664.1, kup-2, ALP65034.1, ALP65035.1, nthB, nthA, ALP65038.1, ALP65039.1, ALP65040.1, ALP65041.1, ALP66590.1, ALP65807.1, ALP66687.1, ALP65830.1, ALP65831.1, ALP65832.1, ALP65833.1, ALP65834.1, ALP65835.1, ALP65836.1, ALP65904.1, ALP66700.1, ALP65949.1, ALP66707.1, ALP65950.1, ALP66145.1, ALP66146.1, ALP66336.1
Mixed, incl. Nitrile hydratase activity, and Probable cobalt transporter subunit (CbtB): ALP61193.1, ALP61735.1, ALP62606.1, ALP62607.1, ALP62764.1, ALP62765.1, ALP64173.1, ALP63560.1, ALP64662.1, ALP64663.1, ALP64664.1, kup-2, ALP65034.1, ALP65035.1, nthB, nthA, ALP65038.1, ALP65039.1, ALP65040.1, ALP65041.1, ALP66590.1, ALP65807.1, ALP65904.1, ALP66700.1, ALP65949.1, ALP66707.1, ALP65950.1, ALP66145.1, ALP66146.1, ALP66336.1
Mostly uncharacterized, incl. Nitrile hydratase activity, and K+ potassium transporter: ALP61193.1, ALP61735.1, ALP62764.1, ALP62765.1, ALP64173.1, ALP63560.1, ALP64662.1, ALP64663.1, ALP64664.1, kup-2, ALP66590.1, ALP65807.1, ALP65904.1, ALP66700.1, ALP66145.1, ALP66146.1, ALP66336.1
Mixed, incl. Nitrile hydratase activity, and K+ potassium transporter: ALP63560.1, ALP64662.1, ALP64663.1, ALP64664.1, kup-2, ALP66590.1, ALP66336.1
Mixed, incl. Domain of unknown function (DUF1330), and Pyrroloquinoline quinone biosynthetic process: ALP61193.1, ALP61735.1, ALP62764.1, ALP62765.1, ALP64173.1, ALP66145.1, ALP66146.1
Mixed, incl. Probable cobalt transporter subunit (CbtB), and Probable cobalt transporter subunit (CbtA): ALP62606.1, ALP62607.1, ALP65034.1, ALP65035.1, nthB, nthA, ALP65038.1, ALP65039.1, ALP65040.1, ALP65041.1, ALP65949.1, ALP66707.1, ALP65950.1
Mixed, incl. Nitrile hydratase activity, and Probable cobalt transporter subunit (CbtB): ALP65035.1, nthB, nthA, ALP65038.1, ALP65039.1, ALP65040.1
Mixed, incl. Probable cobalt transporter subunit (CbtB), and Probable cobalt transporter subunit (CbtA): ALP62606.1, ALP62607.1, ALP65949.1, ALP66707.1, ALP65950.1
Base excision repair: ALP63976.1, ALP61169.1, ALP61444.1, ALP64003.1, ALP61501.1, ALP61607.1, ung, nth, ALP63256.1, ALP63343.1, ALP66632.1, ALP66418.1
Mixed, incl. Acetyltransferase (GNAT) domain, and Aspartic-type peptidase activity: ALP65830.1, ALP65831.1, ALP65832.1, ALP65833.1, ALP65834.1, ALP65835.1, ALP65836.1
Exodeoxyribonuclease III activity, and DNA-(apurinic or apyrimidinic site) endonuclease activity: ALP61444.1, ung, nth, ALP63343.1, ALP66418.1
Helix_turn_helix, arabinose operon control protein, and Steroid metabolic process: ALP64000.1, ALP64001.1, ALP62087.1, ALP62091.1, ALP64116.1, ALP62633.1, ALP62634.1, ALP62635.1, ALP62645.1, ALP63140.1, ALP63141.1, ALP63142.1, ALP63143.1, ALP64184.1, ALP63549.1, ALP63558.1, ALP64232.1, ALP63559.1, ALP63884.1, ALP63885.1, ALP64384.1, ALP66492.1, ALP66495.1, ALP64456.1, ALP64461.1, ALP64513.1, ALP64514.1, ALP66523.1, ALP66533.1, ALP64841.1, ALP64844.1, ALP64891.1, ALP65179.1, ALP65322.1, ALP65323.1, ALP65324.1, ALP66627.1, ALP65383.1, ALP65516.1, ALP66667.1, ALP66670.1, ALP65680.1, ALP65681.1, ALP66706.1, ALP66709.1, ALP66024.1, ALP66717.1, ALP66718.1, ALP66025.1, ALP66097.1, ALP66438.1, ALP66439.1, ALP66464.1
Helix_turn_helix, arabinose operon control protein, and Steroid metabolic process: ALP64000.1, ALP64001.1, ALP62087.1, ALP62091.1, ALP64116.1, ALP62633.1, ALP62634.1, ALP62635.1, ALP62645.1, ALP64184.1, ALP63549.1, ALP63884.1, ALP63885.1, ALP64384.1, ALP66492.1, ALP66495.1, ALP64456.1, ALP64461.1, ALP64513.1, ALP66533.1, ALP64841.1, ALP64844.1, ALP64891.1, ALP65179.1, ALP65322.1, ALP65323.1, ALP65324.1, ALP66627.1, ALP65383.1, ALP65516.1, ALP66667.1, ALP66670.1, ALP65680.1, ALP65681.1, ALP66706.1, ALP66709.1, ALP66024.1, ALP66717.1, ALP66718.1, ALP66025.1, ALP66097.1, ALP66438.1, ALP66439.1, ALP66464.1
Helix_turn_helix, arabinose operon control protein, and Steroid metabolic process: ALP64000.1, ALP64001.1, ALP62087.1, ALP62091.1, ALP64116.1, ALP62645.1, ALP63549.1, ALP63884.1, ALP63885.1, ALP64384.1, ALP66492.1, ALP66495.1, ALP64456.1, ALP64461.1, ALP64513.1, ALP66533.1, ALP64841.1, ALP64844.1, ALP64891.1, ALP65179.1, ALP65322.1, ALP65323.1, ALP66627.1, ALP65383.1, ALP65516.1, ALP66667.1, ALP66670.1, ALP65680.1, ALP65681.1, ALP66706.1, ALP66709.1, ALP66024.1, ALP66717.1, ALP66718.1, ALP66025.1, ALP66097.1, ALP66438.1, ALP66439.1, ALP66464.1
